Multi-process regulation > phosphatidylinositol and inositol phosphate system > degradation > inositol-phosphate monophosphatase (IMPL)
Punica granatum, MapMan bin assignment (PLAZA 5.0)

Identifier: 27.5.2.2
Parent bin: Multi-process regulation > phosphatidylinositol and inositol phosphate system > degradation

Genes assigned to this bin (1):
- PGR042G0940
